Phosphatidylcholine biosynthesis in Trichoderma atroviride IMI 206040

Class: Phospholipid metabolism. Proteins placed by automatic annotation (unreviewed entries).

Member: phosphatidylethanolamine N-methyltransferase (EC 2.1.1.17). Genes: TRIATDRAFT_285860 (G9P0Y4)
  a 1,2-diacyl-sn-glycero-3-phosphoethanolamine + S-adenosyl-L-methionine = a 1,2-diacyl-sn-glycero-3-phospho-N-methylethanolamine + S-adenosyl-L-homocysteine + H(+) [RHEA:11164]
Member: phosphatidyl-N-methylethanolamine N-methyltransferase (EC 2.1.1.71). Genes: TRIATDRAFT_300563 (G9NXY2)
  a 1,2-diacyl-sn-glycero-3-phospho-N,N-dimethylethanolamine + S-adenosyl-L-methionine = a 1,2-diacyl-sn-glycero-3-phosphocholine + S-adenosyl-L-homocysteine + H(+) [RHEA:32739]
  a 1,2-diacyl-sn-glycero-3-phospho-N-methylethanolamine + S-adenosyl-L-methionine = a 1,2-diacyl-sn-glycero-3-phospho-N,N-dimethylethanolamine + S-adenosyl-L-homocysteine + H(+) [RHEA:32735]
